# ABC transporters - Anopheles merus
KEGG pathway amer02010
Organism: Anopheles merus (Eukaryotes > Animals > Insects > Diptera)
Genes are placed on KEGG's reference pathway by orthology. The organism may not use every step.
Only part of this genome's gene assignments is listed here.
Class: Environmental Information Processing > Membrane transport

The ATP-binding cassette (ABC) transporters form one of the largest known protein families, and are widespread in bacteria, archaea, and eukaryotes. They couple ATP hydrolysis to active transport of a wide variety of substrates such as ions, sugars, lipids, sterols, peptides, proteins, and drugs. The structure of a prokaryotic ABC transporter usually consists of three components; typically two integral membrane proteins each having six transmembrane segments, two peripheral proteins that bind and hydrolyze ATP, and a periplasmic (or lipoprotein) substrate-binding protein. Many of the genes for the three components form operons as in fact observed in many bacterial and archaeal genomes. On the other hand, in a typical eukaryotic ABC transporter, the membrane spanning protein and the ATP-binding protein are fused, forming a multi-domain protein with the membrane-spanning domain (MSD) and the nucleotide-binding domain (NBD).

[Genes]
- 121592395: phospholipid-transporting ATPase ABCA3-like [K05643]
- 121600612: phospholipid-transporting ATPase ABCA3-like [K05643]
- 121593578: ATP-binding cassette, subfamily B (MDR/TAP), member 8 [K05655]
- 121589737: ATP-binding cassette, subfamily B (MDR/TAP), member 10 [K05657]
- Mdr49 (121592154): ATP-binding cassette, subfamily B (MDR/TAP), member 1 [K05658; EC 7.6.2.2]
- Hmt-1 (121588889): ATP-binding cassette, subfamily B (MDR/TAP), member 6 [K05661]
- ABCB7 (121592793): ATP-binding cassette, subfamily B (MDR/TAP), member 7 [K05662]
- MRP (121595924): multidrug resistance-associated protein 1 isoform X1 [K05665; EC 7.6.2.3]
- 121596021: multidrug resistance-associated protein 1-like isoform X1 [K05665; EC 7.6.2.3]
- 121597869: ATP-binding cassette, subfamily C (CFTR/MRP), member 10 [K05674]
- ABCD (121588237): ATP-binding cassette, subfamily D (ALD), member 2 [K05676; EC 7.6.2.4]
- Pmp70 (121592441): ATP-binding cassette, subfamily D (ALD), member 3 [K05677; EC 7.6.2.4]
- 121588152: ATP-binding cassette, subfamily G (WHITE), member 5 (sterolin 1) [K05683]
- 121589334: ATP-binding cassette, subfamily G (WHITE), member 8 (sterolin 2) [K05684]
